AGORA2 Bacteroides cellulosilyticus ERR2221262: Hyaluronan metabolism
Organism: Bacteroides cellulosilyticus ERR2221262
3 reactions.

1. beta-glucuronidase, hyaluronan degradation, periplasmatic
   Water + hyaluronan → D-glucuronate + hyaluronan degradation product 1  (periplasm)

2. beta-N-acetylhexosaminidase, hyaluronan degradation, periplasmatic
   Water + hyaluronan degradation product 1 → N-acetyl-D-glucosamine + hyaluronan biosynthesis, precursor 1  (periplasm)

3. beta-glucuronidase, hyaluronan degradation, periplasmatic
   2 Water + hyaluronan biosynthesis, precursor 1 → N-acetyl-D-glucosamine + D-glucuronate  (periplasm)